Selenocysteinyl-tRNA(Sec) biosynthesis in Pseudomonas mucidolens

Class: Aminoacyl-tRNA biosynthesis. Proteins placed by automatic annotation (unreviewed entries).

Sub-pathway: L-seryl-tRNA(Sec) from L-serine and tRNA(Sec)
Step 1 of 1: serine--tRNA ligase (EC 6.1.1.11). Genes: serS (SAMN05216202_1516, A0A1H2MDL1)
  tRNA(Ser) + L-serine + ATP = L-seryl-tRNA(Ser) + AMP + diphosphate + H(+) [RHEA:12292]
  tRNA(Sec) + L-serine + ATP = L-seryl-tRNA(Sec) + AMP + diphosphate + H(+) [RHEA:42580]
